# Carbohydrate metabolism > mannose metabolism

Organism: Trochodendron aralioides
Source: MapMan bin assignment (PLAZA 5.0)

Carbohydrate metabolism > mannose metabolism > phosphomannose isomerase (PMI) (4):
- TAR140G0001
- TAR371G0613
- TAR623G0829
- TAR629G2539

Carbohydrate metabolism > mannose metabolism > phosphomannomutase (2):
- TAR629G0125
- TAR369G0845

Carbohydrate metabolism > mannose metabolism > aldose 6-phosphate reductase (1):
- TAR628G1154

Carbohydrate metabolism > mannose metabolism > phosphosugar phosphatase (2):
- TAR636G1453
- TAR629G3177

Identifier: 3.6
Parent bin: Carbohydrate metabolism
Child terms with annotated genes: Carbohydrate metabolism > mannose metabolism > phosphomannose isomerase (PMI) (4); Carbohydrate metabolism > mannose metabolism > phosphomannomutase (2); Carbohydrate metabolism > mannose metabolism > aldose 6-phosphate reductase (1); Carbohydrate metabolism > mannose metabolism > phosphosugar phosphatase (2)
